D-glycero-D-manno-heptose 7-phosphate biosynthesis in Kosakonia oryzendophytica

Class: Carbohydrate biosynthesis. Proteins placed by automatic annotation (unreviewed entries).

Sub-pathway: D-glycero-alpha-D-manno-heptose 7-phosphate and D-glycero-beta-D-manno-heptose 7-phosphate from sedoheptulose 7-phosphate
Step 1 of 1: D-sedoheptulose-7-phosphate isomerase (EC 5.3.1.28). Genes: gmhA (GA0061071_103332, A0A1C4ATU2)
  2 D-sedoheptulose 7-phosphate = D-glycero-alpha-D-manno-heptose 7-phosphate + D-glycero-beta-D-manno-heptose 7-phosphate [RHEA:27489]
